Path2Models BMID000000140221: Glyoxylate and dicarboxylate metabolism
Organism: Protochlamydia amoebophila (strain UWE25)
10 reactions and 12 genes.
The model assigns no subsystems; reactions are grouped by the KEGG pathway of their KEGG reaction, so a group may be only a fragment of its pathway. Arrows are two-way because the pipeline did not curate directions.

reaction | equation | compartment | EC | gene rule | PMID
MNXR30609_i: isocitrate hydro-lyase (cis-aconitate-forming) | H2O + cis-aconitate(3-) ⇌ isocitrate(3-) | intracellular | 4.2.1.3 | pc0865 | -
MNXR443_i: citrate hydro-lyase (cis-aconitate-forming) | H2O + cis-aconitate(3-) ⇌ citrate | intracellular | 4.2.1.3, 4.2.1.4 | pc0865 or MetaCyc_GH0M_889_MONOMER | -
MNXR1298_i: acetyl-CoA:oxaloacetate C-acetyltransferase (thioester-hydrolysing) | H2O + acetyl-CoA(4-) + oxaloacetate ⇌ H(+) + CoA + citrate | intracellular | 2.3.3.1, 2.3.3.3, 4.1.3.7 | pc1771 or MetaCyc_GH0M_1807_MONOMER | -
MNXR32767_i: L-Glutamate:ammonia ligase (ADP-forming) | H(+) + L-glutamine zwitterion + ADP + phosphate ⇌ NH4(+) + ATP + L-glutamate | intracellular | 6.3.1.2 | pc1240 | -
MNXR2758_i: glycine synthase | glycine + (6S)-5,6,7,8-tetrahydrofolate + NAD(+) ⇌ NADH(2-) + CO(2) + NH4(+) + (6R)-5,10-methylenetetrahydrofolate | intracellular | 1.4.4.2, 1.8.1.4, 2.1.2.10 | pc0282 or pc0281 or MetaCyc_GH0M_1116_MONOMER | -
MNXR2619_i: 5,10-Methylenetetrahydrofolate:glycine hydroxymethyltransferase | (6R)-5,10-methylenetetrahydrofolate + H2O + glycine ⇌ L-serine + (6S)-5,6,7,8-tetrahydrofolate | intracellular | 2.1.2.1 | pc0444 or pc0281 or MetaCyc_GH0M_455_MONOMER | -
MNXR5465_i: L-Serine:glyoxylate aminotransferase | L-serine + glyoxylate ⇌ glycine + 3-hydroxypyruvate | intracellular | 2.6.1.45 | pc0444 | -
MNXR2317_i: 10-Formyltetrahydrofolate amidohydrolase | H2O + 10-formyltetrahydrofolate(2-) ⇌ H(+) + formate + (6S)-5,6,7,8-tetrahydrofolate | intracellular | 3.5.1.10 | - | -
MNXR3464_i: (S)-malate:NAD+ oxidoreductase | H(+) + NADH(2-) + oxaloacetate ⇌ NAD(+) + (S)-malate | intracellular | 1.1.1.299, 1.1.1.37, 1.1.1.38 | pc1772 or MetaCyc_GH0M_1808_MONOMER | -
MNXR1045_i: hydrogen-peroxide:hydrogen-peroxide oxidoreductase | 2 H2O + dioxygen ⇌ 2 hydrogen peroxide | intracellular | 1.11.1.21, 1.11.1.6 | - | -